A KEGG organism pathway
Organism: Rahnella inusitata (Prokaryotes > Bacteria > Enterobacteria > Rahnella)
Derived from the reference map by orthology, which does not show that the pathway is active here.

Reaction sequence 1
(1) alpha-D-Glucose => alpha-D-Glucose 6-phosphate. ATP + alpha-D-Glucose <=> ADP + alpha-D-Glucose 6-phosphate (R01786, EC 2.7.1.2). Catalysed by glucokinase: glk (I2123_07715).
(2) alpha-D-Glucose 6-phosphate <=> D-Fructose 6-phosphate (R13199, EC 5.3.1.9). Catalysed by glucose-6-phosphate isomerase: pgi (I2123_00140).
(3) D-Fructose 6-phosphate => D-Fructose 1,6-bisphosphate. ATP + D-Fructose 6-phosphate <=> ADP + D-Fructose 1,6-bisphosphate (R00756, EC 2.7.1.11). Catalysed by 6-phosphofructokinase 1: pfkA (I2123_01240); 6-phosphofructokinase 2: pfkB (I2123_05875).
(4) D-Fructose 1,6-bisphosphate <=> Glycerone phosphate + D-Glyceraldehyde 3-phosphate (R01068, EC 4.1.2.13). Catalysed by fructose-bisphosphate aldolase, class II: fbaA (I2123_19450).
(5) Glycerone phosphate <=> D-Glyceraldehyde 3-phosphate. D-Glyceraldehyde 3-phosphate <=> Glycerone phosphate (R01015, EC 5.3.1.1). Catalysed by triosephosphate isomerase (TIM): tpiA (I2123_01230).
(6) D-Glyceraldehyde 3-phosphate <=> 3-Phospho-D-glyceroyl phosphate. D-Glyceraldehyde 3-phosphate + Orthophosphate + NAD+ <=> 3-Phospho-D-glyceroyl phosphate + NADH + H+ (R01061, EC 1.2.1.12). Catalysed by glyceraldehyde 3-phosphate dehydrogenase (phosphorylating): gapA (I2123_12250), gap (I2123_12825).
(7) 3-Phospho-D-glyceroyl phosphate <=> 3-Phospho-D-glycerate. ATP + 3-Phospho-D-glycerate <=> ADP + 3-Phospho-D-glyceroyl phosphate (R01512, EC 2.7.2.3). Catalysed by phosphoglycerate kinase: pgk (I2123_19455).
(8) 3-Phospho-D-glycerate <=> 2-Phospho-D-glycerate. 2-Phospho-D-glycerate <=> 3-Phospho-D-glycerate (R01518, EC 5.4.2.11, 5.4.2.12). Catalysed by 2,3-bisphosphoglycerate-dependent phosphoglycerate mutase: gpmA (I2123_17270); 2,3-bisphosphoglycerate-independent phosphoglycerate mutase: gpmM (I2123_01290); 2,3-bisphosphoglycerate-dependent phosphoglycerate mutase: gpmB (I2123_20575).
(9) 2-Phospho-D-glycerate <=> Phosphoenolpyruvate. 2-Phospho-D-glycerate <=> Phosphoenolpyruvate + H2O (R00658, EC 4.2.1.11). Catalysed by enolase 1/2/3: eno (I2123_05295).
(10) Phosphoenolpyruvate => Pyruvate. ATP + Pyruvate <=> ADP + Phosphoenolpyruvate (R00200, EC 2.7.1.40). Catalysed by pyruvate kinase: pykF (I2123_10425), pyk (I2123_11520).

Reaction sequence 2
(1) Oxaloacetate => Phosphoenolpyruvate. ATP + Oxaloacetate <=> ADP + Phosphoenolpyruvate + CO2 (R00341, EC 4.1.1.49). Catalysed by phosphoenolpyruvate carboxykinase (ATP): pckA (I2123_03135).
(2) Phosphoenolpyruvate <=> 2-Phospho-D-glycerate. Reaction R00658 (eno), as in step 9 of reaction sequence 1.
(3) 2-Phospho-D-glycerate <=> 3-Phospho-D-glycerate. Reaction R01518 (gpmA, gpmM, gpmB), as in step 8 of reaction sequence 1.
(4) 3-Phospho-D-glycerate <=> 3-Phospho-D-glyceroyl phosphate. Reaction R01512 (pgk), as in step 7 of reaction sequence 1.
(5) 3-Phospho-D-glyceroyl phosphate <=> D-Glyceraldehyde 3-phosphate. Reaction R01061 (gapA, gap), as in step 6 of reaction sequence 1.
(6) D-Glyceraldehyde 3-phosphate <=> Glycerone phosphate. Reaction R01015 (tpiA), as in step 5 of reaction sequence 1.
(7) Glycerone phosphate + D-Glyceraldehyde 3-phosphate <=> D-Fructose 1,6-bisphosphate. Reaction R01068 (fbaA), as in step 4 of reaction sequence 1.
(8) D-Fructose 1,6-bisphosphate => D-Fructose 6-phosphate. D-Fructose 1,6-bisphosphate + H2O <=> D-Fructose 6-phosphate + Orthophosphate (R00762, EC 3.1.3.11). Catalysed by fructose-1,6-bisphosphatase II: glpX (I2123_01205); fructose-1,6-bisphosphatase I: fbp (I2123_04370).

Reaction sequence 3
(1) Pyruvate + Thiamin diphosphate => 2-(alpha-Hydroxyethyl)thiamine diphosphate. Pyruvate + Thiamin diphosphate <=> 2-(alpha-Hydroxyethyl)thiamine diphosphate + CO2 (R00014, EC 1.2.4.1). Catalysed by pyruvate dehydrogenase E1 component: aceE (I2123_20075).
(2) 2-(alpha-Hydroxyethyl)thiamine diphosphate + Enzyme N6-(lipoyl)lysine <=> [Dihydrolipoyllysine-residue acetyltransferase] S-acetyldihydrolipoyllysine + Thiamin diphosphate (R03270, EC 1.2.4.1). Catalysed by pyruvate dehydrogenase E1 component: aceE.
(3) [Dihydrolipoyllysine-residue acetyltransferase] S-acetyldihydrolipoyllysine <=> Acetyl-CoA + Enzyme N6-(dihydrolipoyl)lysine. Acetyl-CoA + Enzyme N6-(dihydrolipoyl)lysine <=> CoA + [Dihydrolipoyllysine-residue acetyltransferase] S-acetyldihydrolipoyllysine (R02569, EC 2.3.1.12). Catalysed by pyruvate dehydrogenase E2 component (dihydrolipoyllysine-residue acetyltransferase): aceF (I2123_20070).
- Alternative to steps 1-3: Pyruvate => Acetyl-CoA. Pyruvate + CoA + NAD+ <=> Acetyl-CoA + CO2 + NADH + H+ (R00209, EC 1.2.1.104). Catalysed by pyruvate dehydrogenase E1 component: aceE; dihydrolipoyl dehydrogenase: lpdA (I2123_20065); pyruvate dehydrogenase E2 component (dihydrolipoyllysine-residue acetyltransferase): aceF. Alternatively: 2 Reduced ferredoxin + Acetyl-CoA + CO2 + 2 H+ <=> 2 Oxidized ferredoxin + Pyruvate + CoA (R01196, EC 1.2.7.1). Catalysed by pyruvate-ferredoxin/flavodoxin oxidoreductase: nifJ (I2123_12405). Alternatively: Pyruvate + CoA + Oxidized flavodoxin <=> Acetyl-CoA + CO2 + Reduced flavodoxin (R10866, EC 1.2.8.1). Catalysed by pyruvate-ferredoxin/flavodoxin oxidoreductase: nifJ.
(4) Enzyme N6-(dihydrolipoyl)lysine <=> Enzyme N6-(lipoyl)lysine. Enzyme N6-(dihydrolipoyl)lysine + NAD+ <=> Enzyme N6-(lipoyl)lysine + NADH + H+ (R07618, EC 1.8.1.4). Catalysed by dihydrolipoyl dehydrogenase: lpdA.

Further reactions
- alpha-D-Glucose <=> beta-D-Glucose (R01602, EC 5.1.3.3). Catalysed by aldose 1-epimerase: galM (I2123_17260).
- beta-D-Glucose => beta-D-Glucose 6-phosphate. ATP + beta-D-Glucose <=> ADP + beta-D-Glucose 6-phosphate (R01600, EC 2.7.1.2). Catalysed by glucokinase: glk.
- alpha-D-Glucose 6-phosphate <=> beta-D-Glucose 6-phosphate (R02739, EC 5.1.3.15, 5.3.1.9). Catalysed by glucose-6-phosphate 1-epimerase: I2123_12245; glucose-6-phosphate isomerase: pgi.
- alpha-D-Glucose 6-phosphate <=> beta-D-Fructose 6-phosphate (R02740, EC 5.3.1.9). Catalysed by glucose-6-phosphate isomerase: pgi.
- Pyruvate <=> Phosphoenolpyruvate. ATP + Pyruvate + H2O <=> AMP + Phosphoenolpyruvate + Orthophosphate (R00199, EC 2.7.9.2). Catalysed by pyruvate, water dikinase: ppsA (I2123_10360).
- Acetate => Acetyl-CoA. ATP + Acetate + CoA <=> AMP + Diphosphate + Acetyl-CoA (R00235, EC 6.2.1.1). Catalysed by acetyl-CoA synthetase: acs (I2123_03750).
- Acetaldehyde <=> Acetate. Acetaldehyde + NADP+ + H2O <=> Acetate + NADPH + H+ (R00711, EC 1.2.1.-). Catalysed by aldehyde dehydrogenase: I2123_02270.
- (S)-Lactate <=> Pyruvate. (S)-Lactate + NAD+ <=> Pyruvate + NADH + H+ (R00703, EC 1.1.1.27). Catalysed by L-lactate dehydrogenase: I2123_18185.
- Ethanol <=> Acetaldehyde. Ethanol + NADP+ <=> Acetaldehyde + NADPH + H+ (R00746, EC 1.1.1.2). Catalysed by alcohol dehydrogenase (NADP+): I2123_14090, I2123_17865.
- Ethanol <=> Acetaldehyde. Ethanol + NAD+ <=> Acetaldehyde + NADH + H+ (R00754, EC 1.1.1.1). Catalysed by S-(hydroxymethyl)glutathione dehydrogenase / alcohol dehydrogenase: I2123_22400, frmA (I2123_24905); acetaldehyde dehydrogenase / alcohol dehydrogenase: adhE (I2123_14680); alcohol dehydrogenase: yiaY (I2123_19035), fucO (I2123_20770).
- D-Glucose 1-phosphate => alpha-D-Glucose. D-Glucose 1-phosphate + H2O <=> alpha-D-Glucose + Orthophosphate (R00947, EC 3.1.3.10). Catalysed by glucose-1-phosphatase: agp (I2123_19005); glucose-1-phosphatase: yihX (I2123_01740).
- D-Glucose 1-phosphate <=> alpha-D-Glucose 6-phosphate (R00959, EC 5.4.2.2). Catalysed by phosphoglucomutase: pgm (I2123_17535).
- D-Glucose => alpha-D-Glucose 6-phosphate. Protein N(pi)-phospho-L-histidine + D-Glucose <=> Protein histidine + alpha-D-Glucose 6-phosphate (R02738, EC 2.7.1.199). Catalysed by sugar PTS system EIIA component: crr (I2123_07555); glucose PTS system EIICB or EIICBA component: ptsG (I2123_09505); maltose/glucose PTS system EIICB component: I2123_05305, I2123_06010, I2123_12600.
- Salicin => Salicin 6-phosphate. Protein N(pi)-phospho-L-histidine + Salicin <=> Protein histidine + Salicin 6-phosphate (R04394, EC 2.7.1.-). Catalysed by beta-glucoside (arbutin/salicin/cellobiose) PTS system EIICB component: ascF (I2123_13420); sugar PTS system EIIA component: crr.
- Salicin 6-phosphate => beta-D-Glucose 6-phosphate. Salicin 6-phosphate + H2O <=> Salicyl alcohol + beta-D-Glucose 6-phosphate (R05134, EC 3.2.1.86). Catalysed by 6-phospho-beta-glucosidase: I2123_02755, I2123_23145; 6-phospho-beta-glucosidase: I2123_02905, I2123_06070, I2123_13415, ascB (I2123_15165), I2123_21120, I2123_22600.
- Arbutin => Arbutin 6-phosphate. Protein N(pi)-phospho-L-histidine + Arbutin <=> Protein histidine + Arbutin 6-phosphate (R05132, EC 2.7.1.-). Catalysed by beta-glucoside (arbutin/salicin/cellobiose) PTS system EIICB component: ascF; sugar PTS system EIIA component: crr.
- Arbutin 6-phosphate => beta-D-Glucose 6-phosphate. Arbutin 6-phosphate + H2O <=> Hydroquinone + beta-D-Glucose 6-phosphate (R05133, EC 3.2.1.86). Catalysed by 6-phospho-beta-glucosidase: I2123_02755, I2123_23145; 6-phospho-beta-glucosidase: I2123_02905, I2123_06070, I2123_13415, ascB, I2123_21120, I2123_22600.

This pathway is Glycolysis / Gluconeogenesis - Rahnella inusitata.
KEGG pathway riu00010
Class: Metabolism > Carbohydrate metabolism

Modules complete in this genome
- Glycolysis, core module involving three-carbon compounds (M00002)
- Gluconeogenesis, oxaloacetate => fructose-6P (M00003)
- Glycolysis (Embden-Meyerhof pathway), glucose => pyruvate (M00001)
- Pyruvate oxidation, pyruvate => acetyl-CoA (M00307)
